D-gluconate degradation in Aspergillus parasiticus

Class: Carbohydrate acid metabolism. Proteins placed by automatic annotation (unreviewed entries).

Member: gluconokinase (EC 2.7.1.12). Genes: BDV34DRAFT_202501 (A0A5N6D8N9), BDV34DRAFT_225548 (A0A5N6DJZ8)
  D-gluconate + ATP = 6-phospho-D-gluconate + ADP + H(+) [RHEA:19433]
